Organism: Fusarium flagelliforme. Proteins placed by automatic annotation (unreviewed entries).

Sub-pathway: D-ribose 5-phosphate from D-ribulose 5-phosphate (non-oxidative stage)
Step 1 of 1: ribose-5-phosphate isomerase (EC 5.3.1.6). Genes: FIE12Z_5561 (A0A395MR13)
  aldehydo-D-ribose 5-phosphate = D-ribulose 5-phosphate [RHEA:14657]

Sub-pathway: D-glyceraldehyde 3-phosphate and beta-D-fructose 6-phosphate from D-ribose 5-phosphate and D-xylulose 5-phosphate (non-oxidative stage)
Step 2 of 3: transaldolase (EC 2.2.1.2). Genes: FIE12Z_12755 (A0A395M549), FIE12Z_9500 (A0A395MEJ9)
  D-sedoheptulose 7-phosphate + D-glyceraldehyde 3-phosphate = D-erythrose 4-phosphate + beta-D-fructose 6-phosphate [RHEA:17053]

Sub-pathway: D-ribulose 5-phosphate from D-glucose 6-phosphate (oxidative stage)
Step 1 of 3: glucose-6-phosphate dehydrogenase (NADP(+)) (EC 1.1.1.49); glucose-6-phosphate dehydrogenase [NAD(P)(+)] (EC 1.1.1.363). Genes: FIE12Z_4142 (A0A395MVB1)
  D-glucose 6-phosphate + NADP(+) = 6-phospho-D-glucono-1,5-lactone + NADPH + H(+) [RHEA:15841]
Step 2 of 3: 6-phosphogluconolactonase (EC 3.1.1.31). Genes: FIE12Z_8977 (A0A395MFV6)
  6-phospho-D-glucono-1,5-lactone + H2O = 6-phospho-D-gluconate + H(+) [RHEA:12556]
Step 3 of 3: phosphogluconate dehydrogenase (NADP(+)-dependent, decarboxylating) (EC 1.1.1.44). Genes: FIE12Z_7678 (A0A395MJY8), FIE12Z_915 (A0A395N3Y4)
  6-phospho-D-gluconate + NADP(+) = D-ribulose 5-phosphate + CO2 + NADPH [RHEA:10116]

Sub-pathway: D-xylulose 5-phosphate from D-ribulose 5-phosphate (non-oxidative stage)
Step 1 of 1: ribulose-phosphate 3-epimerase (EC 5.1.3.1). Genes: FIE12Z_2508 (A0A395MZL9)
  D-ribulose 5-phosphate = D-xylulose 5-phosphate [RHEA:13677]

Pathway: pentose phosphate pathway (carbohydrate degradation) in Fusarium flagelliforme.
